Streptococcus iniae CB Si-1
===========================

Carbohydrate-active enzymes of this genome, by CAZy family (locus or protein name [GenBank protein]).
Taxonomy ID: 1346
Lineage: cellular organisms; Bacteria; Bacillati; Bacillota; Bacilli; Lactobacillales; Streptococcaceae; Streptococcus
Glycoside Hydrolases (GH) in 26 proteins; GlycosylTransferases (GT) in 21 proteins; Polysaccharide Lyases (PL) in 2 proteins; Carbohydrate Esterases (CE) in 1 proteins; Carbohydrate-Binding Modules (CBM) in 8 proteins

GH1
  QYR56_03025 [WNZ97957.1]
  QYR56_03040 [WNZ97960.1]
  QYR56_09990 [WNZ97459.1]
GH2
  QYR56_05920 [WNZ96919.1]
GH3
  QYR56_01160 [WNZ97692.1]
GH13
  QYR56_01460 (fragment) [WNZ97736.1]
  QYR56_07720 (TreC) [WNZ97181.1]
  QYR56_01455 (fragment) [WNZ97735.1]
GH13+CBM20
  QYR56_01465 (fragment) [WNZ97737.1]
GH18
  QYR56_06795 [WNZ97043.1]
GH23
  QYR56_02850 [WNZ97934.1]
GH25
  QYR56_04210 [WNZ98122.1]
GH30+CBM32
  QYR56_06660 [WNZ97019.1]
GH32
  QYR56_06380 [WNZ96975.1]
GH35
  QYR56_08490 [WNZ97257.1]
GH38
  QYR56_09945 [WNZ97452.1]
GH73
  QYR56_03345 [WNZ97996.1]
  QYR56_06165 [WNZ96950.1]
GH77
  QYR56_01510 (MalQ) [WNZ97744.1]
GH79
  QYR56_01150 [WNZ97690.1]
GH125
  QYR56_09940 [WNZ97451.1]
GH170
  QYR56_04490 [WNZ98163.1]
GHnc
  QYR56_08015 [WNZ97225.1]
GT2
  QYR56_03635 [WNZ98045.1]
  QYR56_00110 [WNZ97537.1]
  QYR56_00105 (fragment) [WNZ97536.1]
  QYR56_03645 [WNZ98047.1]
  QYR56_03620 [WNZ98042.1]
  QYR56_03675 [WNZ98053.1]
  QYR56_01975 (fragment) [WNZ97815.1]
  QYR56_07295 [WNZ97116.1]
  QYR56_00090 (fragment) [WNZ97533.1]
GT4
  QYR56_03680 [WNZ98054.1]
  QYR56_04655 [WNZ98186.1]
  QYR56_02000 (fragment) [WNZ97820.1]
GT8
  QYR56_00115 [WNZ97538.1]
  QYR56_00205 (GtfB) [WNZ97550.1]
GT28
  QYR56_00630 [WNZ97609.1]
GT35
  QYR56_01515 (GlgP) [WNZ97745.1]
GT101+GT2
  QYR56_00100 (fragment) [WNZ97535.1]
GT113
  QYR56_00095 (fragment) [WNZ97534.1]
GTnc
  QYR56_03615 [WNZ98041.1]
  QYR56_03650 [WNZ98048.1]
PL12
  QYR56_09405 [WNZ97378.1]
CE4
  QYR56_01060 [WNZ97674.1]
CBM40+GH33
  QYR56_07045 [WNZ97076.1]
CBM41+CBM48+GH13
  QYR56_03840 (PulA) [WNZ98080.1]
CBM48+GH13
  QYR56_03835 (GlgB) [WNZ98079.1]
CBM50
  QYR56_10125 [WNZ97479.1]
CBM70+PL8
  QYR56_09415 [WNZ97379.1]